One subsystem of Path2Models BMID000000140310, a genome-scale metabolic model of Herpetosiphon aurantiacus (strain ATCC 23779 / DSM 785): 1 reaction and 1 gene.
The model assigns no subsystems; reactions are grouped by the KEGG pathway of their KEGG reaction, so a group may be only a fragment of its pathway. Arrows are two-way because the pipeline did not curate directions.

- Dimethylallyl diphosphate + polynucleotide <=> diphosphate(3-) + tRNA containing 6-isopentenyladenosine in the intracellular. delta2-isopentenyl-diphosphate:tRNA isopentenyltransferase (EC 2.5.1.75, 2.5.1.8), encoded by Haur_4265.

Subsystem: Zeatin biosynthesis